L-histidine degradation into L-glutamate in Bacteroides reticulotermitis

Class: Amino-acid degradation. Proteins placed by automatic annotation (unreviewed entries).

Sub-pathway: N-formimidoyl-L-glutamate from L-histidine
Step 1 of 3: histidine ammonia-lyase (EC 4.3.1.3). Genes: GGR06_002857 (A0A840D8Y5)
  L-histidine = trans-urocanate + NH4(+) [RHEA:21232]
Step 2 of 3: urocanate hydratase (EC 4.2.1.49). Genes: GGR06_002853 (A0A840D203)
  4-imidazolone-5-propanoate = trans-urocanate + H2O [RHEA:13101]
Step 3 of 3: imidazolonepropionase (EC 3.5.2.7). Genes: hutI (GGR06_002855, A0A840D975)
  4-imidazolone-5-propanoate + H2O = N-formimidoyl-L-glutamate [RHEA:23660]

Not placed at a step:
Other members. Genes: GGR06_002854 (A0A840D9I4)
